Organism: Thermoanaerobacter siderophilus SR4. Proteins placed by automatic annotation (unreviewed entries).

Sub-pathway: XMP from IMP
Step 1 of 1: IMP dehydrogenase (EC 1.1.1.205). Genes: guaB (ThesiDRAFT1_1652, I8QZJ4)
  IMP + NAD(+) + H2O = XMP + NADH + H(+) [RHEA:11708]

Pathway: XMP biosynthesis via de novo pathway (purine metabolism) in Thermoanaerobacter siderophilus SR4.
